Cell Envelope Biosynthesis in Pseudoalteromonas prydzensis DSM 14232
Subsystem of EMBL GEMs Pseudoalteromonas prydzensis DSM 14232, a genome-scale metabolic model of Pseudoalteromonas prydzensis DSM 14232. It holds 110 reactions and 43 genes.
The model file names no subsystems; reactions are grouped by the subsystem or pathway that their identifiers have in BiGG, VMH, KEGG or MetaCyc, so a group may be only a fragment of its pathway.

1. 3-oxoacyl-[acyl-carrier-protein] reductase (n-C4:0) (3OAR40), EC 1.1.1.100
   Acetoacetyl-ACP + H+ + Nicotinamide adenine dinucleotide phosphate - reduced <=> (3R)-3-Hydroxyacyl-[acyl-carrier protein] + Nicotinamide adenine dinucleotide phosphate  (cytosol)
   Genes: WP_064667065.1 or WP_064667651.1

2. 3-hydroxyacyl-[acyl-carrier-protein] dehydratase (n-C4:0) (3HAD40), EC 4.2.1.58
   (3R)-3-Hydroxyacyl-[acyl-carrier protein] => But-2-enoyl-[acyl-carrier protein] + H2O  (cytosol)
   Genes: WP_016707632.1 or WP_064666263.1

3. Enoyl-[acyl-carrier-protein] reductase (NADPH) (n-C4:0) (EAR40y), EC 2.3.1.86
   But-2-enoyl-[acyl-carrier protein] + H+ + Nicotinamide adenine dinucleotide phosphate - reduced => Butyryl-ACP (n-C4:0ACP) + Nicotinamide adenine dinucleotide phosphate  (cytosol)

4. 3-oxoacyl-[acyl-carrier-protein] synthase (n-C6:0) (3OAS60), EC 2.3.1.86
   Butyryl-ACP (n-C4:0ACP) + H+ + Malonyl-[acyl-carrier protein] => 3-Oxohexanoyl-[acyl-carrier protein] + Acyl carrier protein + CO2  (cytosol)
   Genes: WP_064665033.1 or WP_064665036.1 or WP_064665114.1 or WP_064665884.1 or WP_064667064.1

5. 3-oxoacyl-[acyl-carrier-protein] reductase (n-C6:0) (3OAR60), EC 2.3.1.86
   3-Oxohexanoyl-[acyl-carrier protein] + H+ + Nicotinamide adenine dinucleotide phosphate - reduced <=> (R)-3-Hydroxyhexanoyl-[acyl-carrier protein] + Nicotinamide adenine dinucleotide phosphate  (cytosol)
   Genes: WP_064667065.1 or WP_064667651.1

6. 3-hydroxyacyl-[acyl-carrier-protein] dehydratase (n-C6:0) (3HAD60), EC 4.2.1.59
   (R)-3-Hydroxyhexanoyl-[acyl-carrier protein] => H2O + Trans-Hex-2-enoyl-[acyl-carrier protein]  (cytosol)
   Genes: WP_016707632.1 or WP_064666263.1

7. Enoyl-[acyl-carrier-protein] reductase (NADPH) (n-C6:0) (EAR60y), EC 2.3.1.86
   H+ + Nicotinamide adenine dinucleotide phosphate - reduced + Trans-Hex-2-enoyl-[acyl-carrier protein] => Hexanoyl-ACP (n-C6:0ACP) + Nicotinamide adenine dinucleotide phosphate  (cytosol)

8. 3-oxoacyl-[acyl-carrier-protein] synthase (n-C8:0) (3OAS80), EC 2.3.1.86
   H+ + Hexanoyl-ACP (n-C6:0ACP) + Malonyl-[acyl-carrier protein] => 3-Oxooctanoyl-[acyl-carrier protein] + Acyl carrier protein + CO2  (cytosol)
   Genes: WP_064665033.1 or WP_064665036.1 or WP_064665114.1 or WP_064665884.1 or WP_064667064.1

9. 3-oxoacyl-[acyl-carrier-protein] reductase (n-C8:0) (3OAR80), EC 2.3.1.86
   3-Oxooctanoyl-[acyl-carrier protein] + H+ + Nicotinamide adenine dinucleotide phosphate - reduced <=> (R)-3-Hydroxyoctanoyl-[acyl-carrier protein] + Nicotinamide adenine dinucleotide phosphate  (cytosol)
   Genes: WP_064667065.1 or WP_064667651.1

10. 3-hydroxyacyl-[acyl-carrier-protein] dehydratase (n-C8:0) (3HAD80), EC 4.2.1.59
   (R)-3-Hydroxyoctanoyl-[acyl-carrier protein] => H2O + Trans-Oct-2-enoyl-[acyl-carrier protein]  (cytosol)
   Genes: WP_016707632.1 or WP_064666263.1

11. Enoyl-[acyl-carrier-protein] reductase (NADH) (n-C8:0) (EAR80x), EC 2.3.1.-
   H+ + Nicotinamide adenine dinucleotide - reduced + Trans-Oct-2-enoyl-[acyl-carrier protein] => Nicotinamide adenine dinucleotide + Octanoyl-ACP (n-C8:0ACP)  (cytosol)

12. 3-oxoacyl-[acyl-carrier-protein] synthase (n-C10:0) (3OAS100), EC 2.3.1.86
   H+ + Malonyl-[acyl-carrier protein] + Octanoyl-ACP (n-C8:0ACP) => 3-Oxodecanoyl-[acyl-carrier protein] + Acyl carrier protein + CO2  (cytosol)
   Genes: WP_064665033.1 or WP_064665036.1 or WP_064665114.1 or WP_064665884.1 or WP_064667064.1

13. 3-oxoacyl-[acyl-carrier-protein] reductase (n-C10:0) (3OAR100), EC 2.3.1.86
   3-Oxodecanoyl-[acyl-carrier protein] + H+ + Nicotinamide adenine dinucleotide phosphate - reduced <=> (R)-3-Hydroxydecanoyl-[acyl-carrier protein] + Nicotinamide adenine dinucleotide phosphate  (cytosol)
   Genes: WP_064667065.1 or WP_064667651.1

14. 3-hydroxyacyl-[acyl-carrier-protein] dehydratase (n-C10:0) (3HAD100), EC 4.2.1.59
   (R)-3-Hydroxydecanoyl-[acyl-carrier protein] => H2O + Trans-Dec-2-enoyl-[acyl-carrier protein]  (cytosol)
   Genes: WP_016707632.1 or WP_064666263.1

15. Trans-2-decenoyl-ACP isomerase (T2DECAI)
   Trans-Dec-2-enoyl-[acyl-carrier protein] <=> Cis-dec-3-enoyl-[acyl-carrier protein] (n-C10:1)  (cytosol)
   Genes: WP_064666263.1

16. 3-oxoacyl-[acyl-carrier-protein] synthase (n-C12:1) (3OAS121), EC 2.3.1.41
   Cis-dec-3-enoyl-[acyl-carrier protein] (n-C10:1) + H+ + Malonyl-[acyl-carrier protein] => 3-oxo-cis-dodec-5-enoyl-[acyl-carrier protein] + Acyl carrier protein + CO2  (cytosol)
   Genes: WP_064665033.1 or WP_064665036.1 or WP_064665114.1 or WP_064665884.1

17. 3-oxoacyl-[acyl-carrier-protein] reductase (n-C12:1) (3OAR121), EC 1.1.1.100
   3-oxo-cis-dodec-5-enoyl-[acyl-carrier protein] + H+ + Nicotinamide adenine dinucleotide phosphate - reduced => (R)-3-hydroxy-cis-dodec-5-enoyl-[acyl-carrier protein] + Nicotinamide adenine dinucleotide phosphate  (cytosol)
   Genes: WP_064667065.1 or WP_064667651.1

18. 3-hydroxyacyl-[acyl-carrier-protein] dehydratase (n-C12:1) (3HAD121), EC 4.2.1.61
   (R)-3-hydroxy-cis-dodec-5-enoyl-[acyl-carrier protein] => H2O + Trans-3-cis-5-dodecenoyl-[acyl-carrier protein]  (cytosol)
   Genes: WP_016707632.1 or WP_064666263.1

19. Enoyl-[acyl-carrier-protein] reductase (NADH) (n-C12:1) (EAR121x), EC 1.3.1.9
   H+ + Nicotinamide adenine dinucleotide - reduced + Trans-3-cis-5-dodecenoyl-[acyl-carrier protein] => Cis-dodec-5-enoyl-[acyl-carrier protein] (n-C12:1) + Nicotinamide adenine dinucleotide  (cytosol)

20. 3-oxoacyl-[acyl-carrier-protein] synthase (n-C14:1) (3OAS141), EC 2.3.1.41
   Cis-dodec-5-enoyl-[acyl-carrier protein] (n-C12:1) + H+ + Malonyl-[acyl-carrier protein] => 3-oxo-cis-myristol-7-eoyl-[acyl-carrier protein] + Acyl carrier protein + CO2  (cytosol)
   Genes: WP_064665033.1 or WP_064665036.1 or WP_064665114.1 or WP_064665884.1

21. 3-oxoacyl-[acyl-carrier-protein] reductase (n-C14:1) (3OAR141), EC 1.1.1.100
   3-oxo-cis-myristol-7-eoyl-[acyl-carrier protein] + H+ + Nicotinamide adenine dinucleotide phosphate - reduced => (R)-3-hydroxy-cis-myristol-7-eoyl-[acyl-carrier protein] + Nicotinamide adenine dinucleotide phosphate  (cytosol)
   Genes: WP_064667065.1 or WP_064667651.1

22. 3-hydroxyacyl-[acyl-carrier-protein] dehydratase (n-C14:1) (3HAD141), EC 4.2.1.61
   (R)-3-hydroxy-cis-myristol-7-eoyl-[acyl-carrier protein] => H2O + Trans-3-cis-7-myristoleoyl-[acyl-carrier protein]  (cytosol)
   Genes: WP_016707632.1 or WP_064666263.1

23. Enoyl-[acyl-carrier-protein] reductase (NADH) (n-C14:1) (EAR141x), EC 1.3.1.9
   H+ + Nicotinamide adenine dinucleotide - reduced + Trans-3-cis-7-myristoleoyl-[acyl-carrier protein] => Nicotinamide adenine dinucleotide + Cis-tetradec-7-enoyl-[acyl-carrier protein] (n-C14:1)  (cytosol)

24. 3-oxoacyl-[acyl-carrier-protein] synthase (n-C16:1) (3OAS161), EC 2.3.1.41
   H+ + Malonyl-[acyl-carrier protein] + Cis-tetradec-7-enoyl-[acyl-carrier protein] (n-C14:1) => 3-oxo-cis-palm-9-eoyl-[acyl-carrier protein] + Acyl carrier protein + CO2  (cytosol)
   Genes: WP_064665033.1 or WP_064665036.1 or WP_064665114.1 or WP_064665884.1

25. 3-oxoacyl-[acyl-carrier-protein] reductase (n-C16:1) (3OAR161), EC 1.1.1.100
   3-oxo-cis-palm-9-eoyl-[acyl-carrier protein] + H+ + Nicotinamide adenine dinucleotide phosphate - reduced => (R)-3-hydroxy-cis-palm-9-eoyl-[acyl-carrier protein] + Nicotinamide adenine dinucleotide phosphate  (cytosol)
   Genes: WP_064667065.1 or WP_064667651.1

26. 3-hydroxyacyl-[acyl-carrier-protein] dehydratase (n-C16:1) (3HAD161), EC 4.2.1.61
   (R)-3-hydroxy-cis-palm-9-eoyl-[acyl-carrier protein] => H2O + Trans-3-cis-9-palmitoleoyl-[acyl-carrier protein]  (cytosol)
   Genes: WP_016707632.1 or WP_064666263.1

27. Enoyl-[acyl-carrier-protein] reductase (NADPH) (n-C16:1) (EAR161y), EC 1.3.1.10
   H+ + Nicotinamide adenine dinucleotide phosphate - reduced + Trans-3-cis-9-palmitoleoyl-[acyl-carrier protein] => Cis-hexadec-9-enoyl-[acyl-carrier protein] (n-C16:1) + Nicotinamide adenine dinucleotide phosphate  (cytosol)

28. 3-oxoacyl-[acyl-carrier-protein] synthase (n-C18:1) (3OAS181), EC 2.3.1.179
   H+ + Cis-hexadec-9-enoyl-[acyl-carrier protein] (n-C16:1) + Malonyl-[acyl-carrier protein] => 3-oxo-cis-vacc-11-enoyl-[acyl-carrier protein] + Acyl carrier protein + CO2  (cytosol)
   Genes: WP_064665033.1 or WP_064665036.1 or WP_064665114.1 or WP_064665884.1 or WP_064667064.1

29. 3-oxoacyl-[acyl-carrier-protein] reductase (n-C18:1) (3OAR181), EC 1.1.1.100
   3-oxo-cis-vacc-11-enoyl-[acyl-carrier protein] + H+ + Nicotinamide adenine dinucleotide phosphate - reduced => (R)-3-hydroxy-cis-vacc-11-enoyl-[acyl-carrier protein] + Nicotinamide adenine dinucleotide phosphate  (cytosol)
   Genes: WP_064667065.1 or WP_064667651.1

30. 3-hydroxyacyl-[acyl-carrier-protein] dehydratase (n-C18:1) (3HAD181), EC 4.2.1.61
   (R)-3-hydroxy-cis-vacc-11-enoyl-[acyl-carrier protein] => H2O + Trans-3-cis-11-vacceoyl-[acyl-carrier protein]  (cytosol)
   Genes: WP_016707632.1 or WP_064666263.1

31. Enoyl-[acyl-carrier-protein] reductase (NADH) (n-C18:1) (EAR181x), EC 1.3.1.9
   H+ + Nicotinamide adenine dinucleotide - reduced + Trans-3-cis-11-vacceoyl-[acyl-carrier protein] => Nicotinamide adenine dinucleotide + Cis-octadec-11-enoyl-[acyl-carrier protein] (n-C18:1)  (cytosol)

32. Acyl-[acyl-carrier-protein] synthetase (n-C14:0) (AACPS1), EC 6.2.1.20
   Acyl carrier protein + ATP + Tetradecanoate (n-C14:0) => AMP + Myristoyl-ACP (n-C14:0ACP) + Diphosphate  (cytosol)
   Genes: WP_064668380.1

33. 3-oxoacyl-[acyl-carrier-protein] synthase (n-C16:0) (3OAS160), EC 2.3.1.86
   H+ + Malonyl-[acyl-carrier protein] + Myristoyl-ACP (n-C14:0ACP) => 3-Oxohexadecanoyl-[acyl-carrier protein] + Acyl carrier protein + CO2  (cytosol)
   Genes: WP_064665033.1 or WP_064665036.1 or WP_064665114.1 or WP_064665884.1 or WP_064667064.1

34. 3-oxoacyl-[acyl-carrier-protein] reductase (n-C16:0) (3OAR160), EC 2.3.1.86
   3-Oxohexadecanoyl-[acyl-carrier protein] + H+ + Nicotinamide adenine dinucleotide phosphate - reduced <=> R-3-hydroxypalmitoyl-[acyl-carrier protein] + Nicotinamide adenine dinucleotide phosphate  (cytosol)
   Genes: WP_064667065.1 or WP_064667651.1

35. 3-hydroxyacyl-[acyl-carrier-protein] dehydratase (n-C16:0) (3HAD160), EC 4.2.1.59
   R-3-hydroxypalmitoyl-[acyl-carrier protein] => H2O + Trans-Hexadec-2-enoyl-[acyl-carrier protein]  (cytosol)
   Genes: WP_016707632.1 or WP_064666263.1

36. Enoyl-[acyl-carrier-protein] reductase (NADPH) (n-C16:0) (EAR160y), EC 1.3.1.10
   H+ + Nicotinamide adenine dinucleotide phosphate - reduced + Trans-Hexadec-2-enoyl-[acyl-carrier protein] => Nicotinamide adenine dinucleotide phosphate + Palmitoyl-ACP (n-C16:0ACP)  (cytosol)

37. 3-oxoacyl-[acyl-carrier-protein] synthase (n-C18:0) (3OAS180), EC 2.3.1.41
   H+ + Malonyl-[acyl-carrier protein] + Palmitoyl-ACP (n-C16:0ACP) => 3-Oxooctadecanoyl-[acyl-carrier protein] + Acyl carrier protein + CO2  (cytosol)
   Genes: WP_064665033.1 or WP_064665036.1 or WP_064665114.1 or WP_064665884.1 or WP_064667064.1

38. 3-oxoacyl-[acyl-carrier-protein] reductase (n-C18:0) (3OAR180), EC 1.1.1.100
   3-Oxooctadecanoyl-[acyl-carrier protein] + H+ + Nicotinamide adenine dinucleotide phosphate - reduced <=> (R)-3-Hydroxyoctadecanoyl-[acyl-carrier protein] + Nicotinamide adenine dinucleotide phosphate  (cytosol)
   Genes: WP_064667065.1 or WP_064667651.1

39. 3-hydroxyacyl-[acyl-carrier-protein] dehydratase (n-C18:0) (3HAD180), EC 4.2.1.61
   (R)-3-Hydroxyoctadecanoyl-[acyl-carrier protein] => H2O + Trans-octadec-2-enoyl-[acyl-carrier protein]  (cytosol)
   Genes: WP_016707632.1 or WP_064666263.1

40. Enoyl-[acyl-carrier-protein] reductase (NADH) (n-C18:0) (EAR180x), EC 1.3.1.9
   H+ + Nicotinamide adenine dinucleotide - reduced + Trans-octadec-2-enoyl-[acyl-carrier protein] => Nicotinamide adenine dinucleotide + Octadecanoyl-ACP (n-C18:0ACP)  (cytosol)

41. Acyl-[acyl-carrier-protein] synthetase  (n-C14:1) (AACPS2), EC 6.2.1.20
   Acyl carrier protein + ATP + Tetradecenoate (n-C14:1) => AMP + Diphosphate + Cis-tetradec-7-enoyl-[acyl-carrier protein] (n-C14:1)  (cytosol)
   Genes: WP_064668380.1

42. Fatty-acyl-ACP hydrolase (FA141ACPHi), EC 3.1.2.14
   H2O + Cis-tetradec-7-enoyl-[acyl-carrier protein] (n-C14:1) => Acyl carrier protein + H+ + Tetradecenoate (n-C14:1)  (cytosol)
   Genes: WP_064665925.1

43. Acyl-[acyl-carrier-protein] synthetase  (n-C16:0) (AACPS3), EC 6.2.1.20
   Acyl carrier protein + ATP + Hexadecanoate (n-C16:0) => AMP + Palmitoyl-ACP (n-C16:0ACP) + Diphosphate  (cytosol)
   Genes: WP_064668380.1

44. Fatty-acyl-ACP hydrolase (FA160ACPHi), EC 3.1.2.14
   H2O + Palmitoyl-ACP (n-C16:0ACP) => Acyl carrier protein + H+ + Hexadecanoate (n-C16:0)  (cytosol)
   Genes: WP_064665925.1

45. Acyl-[acyl-carrier-protein] synthetase  (n-C16:1) (AACPS4)
   Acyl carrier protein + ATP + Hexadecenoate (n-C16:1) => AMP + Cis-hexadec-9-enoyl-[acyl-carrier protein] (n-C16:1) + Diphosphate  (cytosol)
   Genes: WP_064668380.1

46. Fatty-acyl-ACP hydrolase (FA161ACPHi), EC 3.1.2.14
   H2O + Cis-hexadec-9-enoyl-[acyl-carrier protein] (n-C16:1) => Acyl carrier protein + H+ + Hexadecenoate (n-C16:1)  (cytosol)
   Genes: WP_064665925.1

47. Acyl-[acyl-carrier-protein] synthetase  (n-C18:1) (AACPS5)
   Acyl carrier protein + ATP + Octadecenoate (n-C18:1) => AMP + Cis-octadec-11-enoyl-[acyl-carrier protein] (n-C18:1) + Diphosphate  (cytosol)
   Genes: WP_064668380.1

48. Acyl-[acyl-carrier-protein] synthetase  (n-C18:0) (AACPS6), EC 6.2.1.20
   Acyl carrier protein + ATP + Octadecanoate (n-C18:0) => AMP + Octadecanoyl-ACP (n-C18:0ACP) + Diphosphate  (cytosol)
   Genes: WP_064668380.1

49. Acyl-[acyl-carrier-protein] synthetase  (n-C12:0) (AACPS7), EC 6.2.1.
   Acyl carrier protein + ATP + Dodecanoate (n-C12:0) => AMP + Dodecanoyl-ACP (n-C12:0ACP) + Diphosphate  (cytosol)
   Genes: WP_064668380.1

50. 3-oxoacyl-[acyl-carrier-protein] synthase (n-C14:0) (3OAS140), EC 2.3.1.86
   Dodecanoyl-ACP (n-C12:0ACP) + H+ + Malonyl-[acyl-carrier protein] => 3-Oxotetradecanoyl-[acyl-carrier protein] + Acyl carrier protein + CO2  (cytosol)
   Genes: WP_064665033.1 or WP_064665036.1 or WP_064665114.1 or WP_064665884.1 or WP_064667064.1

51. 3-oxoacyl-[acyl-carrier-protein] reductase (n-C14:0) (3OAR140), EC 2.3.1.86
   3-Oxotetradecanoyl-[acyl-carrier protein] + H+ + Nicotinamide adenine dinucleotide phosphate - reduced <=> (R)-3-Hydroxytetradecanoyl-[acyl-carrier protein] + Nicotinamide adenine dinucleotide phosphate  (cytosol)
   Genes: WP_064667065.1 or WP_064667651.1

52. 3-hydroxyacyl-[acyl-carrier-protein] dehydratase (n-C14:0) (3HAD140), EC 4.2.1.59
   (R)-3-Hydroxytetradecanoyl-[acyl-carrier protein] => H2O + Trans-Tetradec-2-enoyl-[acyl-carrier protein]  (cytosol)
   Genes: WP_016707632.1 or WP_064666263.1

53. Enoyl-[acyl-carrier-protein] reductase (NADH) (n-C14:0) (EAR140x), EC 2.3.1.-
   H+ + Nicotinamide adenine dinucleotide - reduced + Trans-Tetradec-2-enoyl-[acyl-carrier protein] => Myristoyl-ACP (n-C14:0ACP) + Nicotinamide adenine dinucleotide  (cytosol)

54. Fatty-acyl-ACP hydrolase (FA140ACPHi), EC 3.1.2.14
   H2O + Myristoyl-ACP (n-C14:0ACP) => Acyl carrier protein + H+ + Tetradecanoate (n-C14:0)  (cytosol)
   Genes: WP_064665925.1

55. Acyl-[acyl-carrier-protein] synthetase  (n-C10:0) (AACPS8), EC 6.2.1.20
   Acyl carrier protein + ATP + Decanoate (n-C10:0) => AMP + Decanoyl-ACP (n-C10:0ACP) + Diphosphate  (cytosol)
   Genes: WP_064668380.1

56. 3-oxoacyl-[acyl-carrier-protein] synthase (n-C12:0) (3OAS120), EC 2.3.1.86
   Decanoyl-ACP (n-C10:0ACP) + H+ + Malonyl-[acyl-carrier protein] => 3-Oxododecanoyl-[acyl-carrier protein] + Acyl carrier protein + CO2  (cytosol)
   Genes: WP_064665033.1 or WP_064665036.1 or WP_064665114.1 or WP_064665884.1 or WP_064667064.1

57. 3-oxoacyl-[acyl-carrier-protein] reductase (n-C12:0) (3OAR120), EC 2.3.1.86
   3-Oxododecanoyl-[acyl-carrier protein] + H+ + Nicotinamide adenine dinucleotide phosphate - reduced <=> (R)-3-Hydroxydodecanoyl-[acyl-carrier protein] + Nicotinamide adenine dinucleotide phosphate  (cytosol)
   Genes: WP_064667065.1 or WP_064667651.1

58. 3-hydroxyacyl-[acyl-carrier-protein] dehydratase (n-C12:0) (3HAD120), EC 4.2.1.59
   (R)-3-Hydroxydodecanoyl-[acyl-carrier protein] => H2O + Trans-Dodec-2-enoyl-[acyl-carrier protein]  (cytosol)
   Genes: WP_016707632.1 or WP_064666263.1

59. Enoyl-[acyl-carrier-protein] reductase (NADH) (n-C12:0) (EAR120x), EC 2.3.1.-
   H+ + Nicotinamide adenine dinucleotide - reduced + Trans-Dodec-2-enoyl-[acyl-carrier protein] => Dodecanoyl-ACP (n-C12:0ACP) + Nicotinamide adenine dinucleotide  (cytosol)

60. Fatty-acyl-ACP hydrolase (FA120ACPHi), EC 3.1.2.21
   Dodecanoyl-ACP (n-C12:0ACP) + H2O => Acyl carrier protein + Dodecanoate (n-C12:0) + H+  (cytosol)
   Genes: WP_064665925.1

61. Acyl-[acyl-carrier-protein] synthetase  (n-C8:0) (AACPS9), EC 6.2.1.
   Acyl carrier protein + ATP + Octanoate (n-C8:0) => AMP + Octanoyl-ACP (n-C8:0ACP) + Diphosphate  (cytosol)
   Genes: WP_064668380.1

62. Fatty-acyl-ACP hydrolase (FA80ACPHi), EC 3.1.2.21
   H2O + Octanoyl-ACP (n-C8:0ACP) => Acyl carrier protein + H+ + Octanoate (n-C8:0)  (cytosol)
   Genes: WP_064665925.1

63. Fatty-acyl-ACP hydrolase (FA100ACPHi), EC 3.1.2.21
   Decanoyl-ACP (n-C10:0ACP) + H2O => Acyl carrier protein + Decanoate (n-C10:0) + H+  (cytosol)
   Genes: WP_064665925.1

64. D-alanine-D-alanine ligase (reversible) (ALAALAr), EC 6.3.2.4
   2 D-Alanine + ATP <=> ADP + D-Alanyl-D-alanine + H+ + Phosphate  (cytosol)
   Genes: WP_064667865.1

65. UDP-N-acetylmuramoyl-L-alanyl-D-glutamyl-meso-2,6-diaminopimeloyl-D-alanyl-D-alanine synthetase (UGMDDS), EC 6.3.2.10
   D-Alanyl-D-alanine + ATP + UDP-N-acetylmuramoyl-L-alanyl-D-gamma-glutamyl-meso-2,6-diaminopimelate => ADP + H+ + Phosphate + UDP-N-acetylmuramoyl-L-alanyl-D-glutamyl-meso-2,6-diaminopimeloyl-D-alanyl-D-alanine  (cytosol)
   Genes: WP_064667859.1

66. Phospho-N-acetylmuramoyl-pentapeptide-transferase (meso-2,6-diaminopimelate) (PAPPT3), EC 2.7.8.13
   Undecaprenyl phosphate + UDP-N-acetylmuramoyl-L-alanyl-D-glutamyl-meso-2,6-diaminopimeloyl-D-alanyl-D-alanine => Undecaprenyl-diphospho-N-acetylmuramoyl-L-alanyl-D-glutamyl-meso-2,6-diaminopimeloyl-D-alanyl-D-alanine + UMP  (cytosol)
   Genes: WP_064667860.1

67. UDP-N-acetylglucosamine-N-acetylmuramyl-(pentapeptide)pyrophosphoryl-undecaprenol N-acetylglucosamine transferase (UAGPT3), EC 2.4.1.227
   UDP-N-acetyl-D-glucosamine + Undecaprenyl-diphospho-N-acetylmuramoyl-L-alanyl-D-glutamyl-meso-2,6-diaminopimeloyl-D-alanyl-D-alanine => H+ + Undecaprenyl-diphospho-N-acetylmuramoyl-(N-acetylglucosamine)-L-ala-D-glu-meso-2,6-diaminopimeloyl-D-ala-D-ala + UDP  (cytosol)
   Genes: WP_064667863.1

68. Ethanolamine ammonia-lyase (ETHAAL), EC 4.3.1.7
   Ethanolamine => Acetaldehyde + Ammonium  (cytosol)
   Genes: WP_064664691.1 and WP_084447955.1

69. Fatty-acid-CoA ligase (decanoate transport via vectoral Co-A coupling) (FACOAL100t2pp)
   ATP [cytosol] + Coenzyme A [cytosol] + Decanoate (n-C10:0) [periplasm] + H+ [periplasm] => AMP [cytosol] + Decanoyl-CoA (n-C10:0CoA) [cytosol] + H+ [cytosol] + Diphosphate [cytosol]
   Genes: WP_064664763.1 or WP_064664950.1 or WP_064666341.1 or WP_064666709.1

70. Fatty-acid-CoA thioesterase (decanoate) (FACOAE100), EC 3.1.2.2
   Decanoyl-CoA (n-C10:0CoA) + H2O => Coenzyme A + Decanoate (n-C10:0) + H+  (cytosol)
   Genes: WP_064667753.1

71. Fatty-acid-CoA ligase (dodecanoate transport via vectoral Co-A coupling) (FACOAL120t2pp)
   ATP [cytosol] + Coenzyme A [cytosol] + Dodecanoate (n-C12:0) [periplasm] + H+ [periplasm] => AMP [cytosol] + Dodecanoyl-CoA (n-C12:0CoA) [cytosol] + H+ [cytosol] + Diphosphate [cytosol]
   Genes: WP_064664763.1 or WP_064664950.1 or WP_064666341.1 or WP_064666709.1

72. Fatty-acid-CoA thioesterase (dodecanoate) (FACOAE120), EC 3.1.2.2
   Dodecanoyl-CoA (n-C12:0CoA) + H2O => Coenzyme A + Dodecanoate (n-C12:0) + H+  (cytosol)
   Genes: WP_064667753.1

73. Fatty-acid-CoA ligase (tetradecanoate transport via vectoral Co-A coupling) (FACOAL140t2pp)
   ATP [cytosol] + Coenzyme A [cytosol] + H+ [periplasm] + Tetradecanoate (n-C14:0) [periplasm] => AMP [cytosol] + H+ [cytosol] + Diphosphate [cytosol] + Tetradecanoyl-CoA (n-C14:0CoA) [cytosol]
   Genes: WP_064664763.1 or WP_064664950.1 or WP_064666341.1 or WP_064666709.1

74. Fatty-acid-CoA thioesterase (tetradecanoate) (FACOAE140), EC 3.1.2.2
   H2O + Tetradecanoyl-CoA (n-C14:0CoA) => Coenzyme A + H+ + Tetradecanoate (n-C14:0)  (cytosol)
   Genes: WP_064666339.1 or WP_064667753.1

75. Fatty-acid-CoA ligase (tetradecenoate transport via vectoral Co-A coupling) (FACOAL141t2pp)
   ATP [cytosol] + Coenzyme A [cytosol] + H+ [periplasm] + Tetradecenoate (n-C14:1) [periplasm] => AMP [cytosol] + H+ [cytosol] + Diphosphate [cytosol] + Tetradecenoyl-CoA (n-C14:1CoA) [cytosol]
   Genes: WP_064664763.1 or WP_064664950.1 or WP_064666341.1

76. Fatty-acid-CoA thioesterase (tetradecenoate) (FACOAE141)
   H2O + Tetradecenoyl-CoA (n-C14:1CoA) => Coenzyme A + H+ + Tetradecenoate (n-C14:1)  (cytosol)
   Genes: WP_064667753.1

77. Fatty-acid-CoA ligase (hexadecanoate transport via vectoral Co-A coupling) (FACOAL160t2pp)
   ATP [cytosol] + Coenzyme A [cytosol] + H+ [periplasm] + Hexadecanoate (n-C16:0) [periplasm] => AMP [cytosol] + H+ [cytosol] + Palmitoyl-CoA (n-C16:0CoA) [cytosol] + Diphosphate [cytosol]
   Genes: WP_064664763.1 or WP_064664950.1 or WP_064666341.1 or WP_064666709.1

78. Fatty-acid-CoA thioesterase (hexadecanoate) (FACOAE160), EC 3.1.2.22
   H2O + Palmitoyl-CoA (n-C16:0CoA) => Coenzyme A + H+ + Hexadecanoate (n-C16:0)  (cytosol)
   Genes: WP_064666339.1 or WP_064667753.1

79. Fatty-acid-CoA ligase (hexadecenoate transport via vectoral Co-A coupling) (FACOAL161t2pp)
   ATP [cytosol] + Coenzyme A [cytosol] + H+ [periplasm] + Hexadecenoate (n-C16:1) [periplasm] => AMP [cytosol] + H+ [cytosol] + Hexadecenoyl-CoA (n-C16:1CoA) [cytosol] + Diphosphate [cytosol]
   Genes: WP_064664763.1 or WP_064664950.1 or WP_064666341.1

80. Fatty-acid-CoA thioesterase (hexadecenoate) (FACOAE161)
   H2O + Hexadecenoyl-CoA (n-C16:1CoA) => Coenzyme A + H+ + Hexadecenoate (n-C16:1)  (cytosol)
   Genes: WP_064666339.1 or WP_064667753.1

81. Fatty-acid-CoA ligase (octadecanoate transport via vectoral Co-A coupling) (FACOAL180t2pp)
   ATP [cytosol] + Coenzyme A [cytosol] + H+ [periplasm] + Octadecanoate (n-C18:0) [periplasm] => AMP [cytosol] + H+ [cytosol] + Diphosphate [cytosol] + Stearoyl-CoA (n-C18:0CoA) [cytosol]
   Genes: WP_064664763.1 or WP_064664950.1 or WP_064666341.1

82. Fatty-acid-CoA thioesterase (octadecanoate) (FACOAE180), EC 3.1.2.2
   H2O + Stearoyl-CoA (n-C18:0CoA) => Coenzyme A + H+ + Octadecanoate (n-C18:0)  (cytosol)
   Genes: WP_064667753.1

83. Fatty-acid-CoA ligase (octadecenoate transport via vectoral Co-A coupling) (FACOAL181t2pp)
   ATP [cytosol] + Coenzyme A [cytosol] + H+ [periplasm] + Octadecenoate (n-C18:1) [periplasm] => AMP [cytosol] + H+ [cytosol] + Octadecenoyl-CoA (n-C18:1CoA) [cytosol] + Diphosphate [cytosol]
   Genes: WP_064664763.1 or WP_064664950.1 or WP_064666341.1

84. Fatty-acid-CoA thioesterase (octadecenoate) (FACOAE181)
   H2O + Octadecenoyl-CoA (n-C18:1CoA) => Coenzyme A + H+ + Octadecenoate (n-C18:1)  (cytosol)
   Genes: WP_064667753.1

85. Fatty-acid-CoA ligase (hexanoate transport via vectoral Co-A coupling) (FACOAL60t2pp)
   ATP [cytosol] + Coenzyme A [cytosol] + H+ [periplasm] + Hexanoate (n-C6:0) [periplasm] => AMP [cytosol] + H+ [cytosol] + Hexanoyl-CoA (n-C6:0CoA) [cytosol] + Diphosphate [cytosol]
   Genes: WP_064664763.1 or WP_064664950.1 or WP_064666341.1 or WP_064666709.1

86. Fatty-acid-CoA thioesterase (hexanoate) (FACOAE60)
   H2O + Hexanoyl-CoA (n-C6:0CoA) => Coenzyme A + H+ + Hexanoate (n-C6:0)  (cytosol)
   Genes: WP_064667753.1

87. Fatty-acid-CoA ligase (octanoate transport via vectoral Co-A coupling) (FACOAL80t2pp)
   ATP [cytosol] + Coenzyme A [cytosol] + H+ [periplasm] + Octanoate (n-C8:0) [periplasm] => AMP [cytosol] + H+ [cytosol] + Octanoyl-CoA (n-C8:0CoA) [cytosol] + Diphosphate [cytosol]
   Genes: WP_064664763.1 or WP_064664950.1 or WP_064666341.1 or WP_064666709.1

88. Fatty-acid-CoA thioesterase (octanoate) (FACOAE80)
   H2O + Octanoyl-CoA (n-C8:0CoA) => Coenzyme A + H+ + Octanoate (n-C8:0)  (cytosol)
   Genes: WP_064667753.1

89. Glucosamine-1-phosphate N-acetyltransferase (G1PACT), EC 2.3.1.157
   Acetyl-CoA + D-Glucosamine 1-phosphate => N-Acetyl-D-glucosamine 1-phosphate + Coenzyme A + H+  (cytosol)
   Genes: WP_064665546.1 or WP_064668234.1 or WP_064668737.1

90. UDP-N-acetylglucosamine diphosphorylase (UAGDP), EC 2.7.7.23
   N-Acetyl-D-glucosamine 1-phosphate + H+ + UTP => Diphosphate + UDP-N-acetyl-D-glucosamine  (cytosol)
   Genes: WP_064665546.1 or WP_064668234.1 or WP_064668737.1

91. UDP-N-acetylglucosamine 1-carboxyvinyltransferase (UAGCVT), EC 2.5.1.7
   Phosphoenolpyruvate + UDP-N-acetyl-D-glucosamine => Phosphate + UDP-N-acetyl-3-O-(1-carboxyvinyl)-D-glucosamine  (cytosol)
   Genes: WP_064667831.1

92. UDP-N-acetylenolpyruvoylglucosamine reductase (UAPGR), EC 1.3.1.98
   H+ + Nicotinamide adenine dinucleotide phosphate - reduced + UDP-N-acetyl-3-O-(1-carboxyvinyl)-D-glucosamine => Nicotinamide adenine dinucleotide phosphate + UDP-N-acetylmuramate  (cytosol)
   Genes: WP_064668687.1

93. UDP-N-acetylmuramoyl-L-alanine synthetase (UAMAS), EC 6.3.2.8
   L-Alanine + ATP + UDP-N-acetylmuramate => ADP + H+ + Phosphate + UDP-N-acetylmuramoyl-L-alanine  (cytosol)
   Genes: WP_064667864.1

94. UDP-N-acetylmuramoyl-L-alanyl-D-glutamate synthetase (UAMAGS), EC 6.3.2.9
   ATP + D-Glutamate + UDP-N-acetylmuramoyl-L-alanine => ADP + H+ + Phosphate + UDP-N-acetylmuramoyl-L-alanyl-D-glutamate  (cytosol)
   Genes: WP_064667861.1

95. UDP-N-acetylmuramoyl-L-alanyl-D-glutamyl-meso-2,6-diaminopimelate synthetase (UAAGDS), EC 6.3.2.13
   Meso-2,6-Diaminoheptanedioate + ATP + UDP-N-acetylmuramoyl-L-alanyl-D-glutamate => ADP + H+ + Phosphate + UDP-N-acetylmuramoyl-L-alanyl-D-gamma-glutamyl-meso-2,6-diaminopimelate  (cytosol)
   Genes: WP_064667930.1

96. UTP-glucose-1-phosphate uridylyltransferase (irreversible) (GALUi), EC 2.7.7.9
   D-Glucose 1-phosphate + H+ + UTP => Diphosphate + UDPglucose  (cytosol)
   Genes: WP_064666471.1 or WP_064668751.1

97. UDPglucose 6-dehydrogenase (UDPGD), EC 1.1.1.22
   H2O + 2 Nicotinamide adenine dinucleotide + UDPglucose => 3 H+ + 2 Nicotinamide adenine dinucleotide - reduced + UDP-D-glucuronate  (cytosol)
   Genes: WP_064668750.1

98. Glutamine-fructose-6-phosphate transaminase (GF6PTA), EC 2.6.1.16
   D-Fructose 6-phosphate + L-Glutamine => D-Glucosamine 6-phosphate + L-Glutamate  (cytosol)
   Genes: WP_064666657.1 or WP_064668335.1

99. Phosphoglucosamine mutase (PGAMT), EC 5.4.2.10
   D-Glucosamine 1-phosphate <=> D-Glucosamine 6-phosphate  (cytosol)
   Genes: WP_064666605.1

100. Glutamate racemase (GLUR), EC 5.1.1.3
   D-Glutamate <=> L-Glutamate  (cytosol)
   Genes: WP_064668536.1

101. Myo-inositol 1-phosphatase (MI1PP), EC 3.1.3.25
   H2O + 1D-myo-Inositol 1-phosphate => Myo-Inositol + Phosphate  (cytosol)
   Genes: WP_064668143.1

102. Phospholipase A (phosphatidylglycerol) (PLIPA1)
   H2O + 0.02 Phosphatidylglycerol (Ecoli) => H+ + 0.36 Hexadecanoate (n-C16:0) + 0.07 Hexadecenoate (n-C16:1) + 0.5 Octadecenoate (n-C18:1) + 0.02 Tetradecanoate (n-C14:0) + 0.05 Tetradecenoate (n-C14:1) + 0.02 Acyl-glycerophosphoglycerol (E.coli)  (cytosol)
   Genes: WP_064667787.1

103. Lysophospholipase L (acyl-glycerophosphoglycerol) (LPLIPA1)
   H2O + 0.02 Acyl-glycerophosphoglycerol (E.coli) => Glycerophosphoglycerol + H+ + 0.36 Hexadecanoate (n-C16:0) + 0.07 Hexadecenoate (n-C16:1) + 0.5 Octadecenoate (n-C18:1) + 0.02 Tetradecanoate (n-C14:0) + 0.05 Tetradecenoate (n-C14:1)  (cytosol)
   Genes: WP_064665906.1

104. Phosphlipase A (phosphatidylethanolamine) (PLIPA2)
   H2O + 0.02 Phosphatidylethanolamine (ecoli) => H+ + 0.36 Hexadecanoate (n-C16:0) + 0.07 Hexadecenoate (n-C16:1) + 0.5 Octadecenoate (n-C18:1) + 0.02 Tetradecanoate (n-C14:0) + 0.05 Tetradecenoate (n-C14:1) + 0.02 Acyl-glycerophosphoethanolamine (E.coli)  (cytosol)
   Genes: WP_064667787.1

105. Lysophospholipase L (acyl-glycerophosphoethanolamine) (LPLIPA2)
   H2O + 0.02 Acyl-glycerophosphoethanolamine (E.coli) => Sn-Glycero-3-phosphoethanolamine + H+ + 0.36 Hexadecanoate (n-C16:0) + 0.07 Hexadecenoate (n-C16:1) + 0.5 Octadecenoate (n-C18:1) + 0.02 Tetradecanoate (n-C14:0) + 0.05 Tetradecenoate (n-C14:1)  (cytosol)
   Genes: WP_064665906.1

106. Undecaprenyl-diphosphatase (UDCPDP)
   H2O + Undecaprenyl diphosphate => H+ + Phosphate + Undecaprenyl phosphate  (cytosol)
   Genes: WP_064668008.1

107. Undecaprenyl phosphate 4-amino-4-deoxy L-arabinose synthase (UPLA4NT)
   Undecaprenyl phosphate + Uridine 5''-diphospho-{beta}-4-deoxy-4-amino-L-arabinose => Undecaprenyl phosphate-4-amino-4-deoxy-L-arabinose + UDP  (cytosol)

108. Undecaprenyl-diphosphatase (periplasm) (UDCPDPex)
   H2O + Undecaprenyl diphosphate => H+ + Phosphate + Undecaprenyl phosphate  (extracellular space)
   Genes: WP_064668008.1

109. GDP-mannose phyrophosphatase (GDPMNP), EC 3.6.1.21
   GDP-D-mannose + H2O => GMP + 2 H+ + D-Mannose 1-phosphate  (cytosol)

110. Mannose-1-phosphate guanylyltransferase (GDP) (MAN1PT2), EC 2.7.7.22
   GDP + H+ + D-Mannose 1-phosphate => GDP-D-mannose + Phosphate  (cytosol)
   Genes: WP_064665546.1 or WP_064668679.1